Organism: Magnetospirillum fulvum. Proteins placed by automatic annotation (unreviewed entries).

Sub-pathway: CDP-diacylglycerol from sn-glycerol 3-phosphate
Step 3 of 3: phosphatidate cytidylyltransferase (EC 2.7.7.41). Genes: SAMN04244559_00014 (A0A1H6GM26)
  a 1,2-diacyl-sn-glycero-3-phosphate + CTP + H(+) = a CDP-1,2-diacyl-sn-glycerol + diphosphate [RHEA:16229]

Pathway: CDP-diacylglycerol biosynthesis (phospholipid metabolism) in Magnetospirillum fulvum.
